Sulfur metabolism - Erysipelothrix enhydrae
KEGG pathway eeh00920
Organism: Erysipelothrix enhydrae (Prokaryotes > Bacteria > other Bacillota > Erysipelothrix)
Genes are placed on KEGG's reference pathway by orthology. The organism may not use every step.
Only part of this genome's gene assignments is listed here.
Class: Metabolism > Energy metabolism

Cysteine biosynthesis, serine => cysteine (module M00021, complete in this genome):
Step 1: L-Serine => O-Acetyl-L-serine. L-Serine + Acetyl-CoA <=> O-Acetyl-L-serine + CoA (R00586, EC 2.3.1.30). Catalysed by serine O-acetyltransferase: cysE (LLS04_05485).
Step 2: O-Acetyl-L-serine + Hydrogen sulfide => L-Cysteine. O-Acetyl-L-serine + Hydrogen sulfide <=> L-Cysteine + Acetate (R00897, EC 2.5.1.47). Catalysed by cysteine synthase: cysK (LLS04_05715).

Modules complete in this genome:
- Cysteine biosynthesis, serine => cysteine (M00021)
